# Glycolysis / Gluconeogenesis - Pseudoduganella armeniaca
KEGG pathway masz00010
Organism: Pseudoduganella armeniaca (Prokaryotes > Bacteria > Betaproteobacteria > Pseudoduganella)
Projected from a reference pathway through KEGG orthologs, so not all of it need apply to this organism.
Class: Metabolism > Carbohydrate metabolism

[Glycolysis (Embden-Meyerhof pathway), glucose => pyruvate (module M00001, complete in this genome)]
Step 1: alpha-D-Glucose => alpha-D-Glucose 6-phosphate. ATP + alpha-D-Glucose <=> ADP + alpha-D-Glucose 6-phosphate (R01786, EC 2.7.1.2). Catalysed by glucokinase: C9I28_23660, C9I28_08235.
Step 2: alpha-D-Glucose 6-phosphate <=> D-Fructose 6-phosphate (R13199, EC 5.3.1.9). Catalysed by glucose-6-phosphate isomerase: C9I28_22490.
Step 3: D-Fructose 6-phosphate => D-Fructose 1,6-bisphosphate. ATP + D-Fructose 6-phosphate <=> ADP + D-Fructose 1,6-bisphosphate (R00756, EC 2.7.1.11). Catalysed by ATP-dependent phosphofructokinase / diphosphate-dependent phosphofructokinase: C9I28_04320.
Step 4: D-Fructose 1,6-bisphosphate <=> Glycerone phosphate + D-Glyceraldehyde 3-phosphate (R01068, EC 4.1.2.13). Catalysed by fructose-bisphosphate aldolase, class II: C9I28_04465.
Step 5: Glycerone phosphate <=> D-Glyceraldehyde 3-phosphate. D-Glyceraldehyde 3-phosphate <=> Glycerone phosphate (R01015, EC 5.3.1.1). Catalysed by triosephosphate isomerase (TIM): C9I28_20565.
Step 6: D-Glyceraldehyde 3-phosphate <=> 3-Phospho-D-glyceroyl phosphate. D-Glyceraldehyde 3-phosphate + Orthophosphate + NAD+ <=> 3-Phospho-D-glyceroyl phosphate + NADH + H+ (R01061, EC 1.2.1.12). Catalysed by glyceraldehyde 3-phosphate dehydrogenase (phosphorylating): gap (C9I28_08140).
Step 7: 3-Phospho-D-glyceroyl phosphate <=> 3-Phospho-D-glycerate. ATP + 3-Phospho-D-glycerate <=> ADP + 3-Phospho-D-glyceroyl phosphate (R01512, EC 2.7.2.3). Catalysed by phosphoglycerate kinase: pgk (C9I28_04455).
Step 8: 3-Phospho-D-glycerate <=> 2-Phospho-D-glycerate. 2-Phospho-D-glycerate <=> 3-Phospho-D-glycerate (R01518, EC 5.4.2.11). Catalysed by 2,3-bisphosphoglycerate-dependent phosphoglycerate mutase: C9I28_27175; 2,3-bisphosphoglycerate-dependent phosphoglycerate mutase: C9I28_06580.
Step 9: 2-Phospho-D-glycerate <=> Phosphoenolpyruvate. 2-Phospho-D-glycerate <=> Phosphoenolpyruvate + H2O (R00658, EC 4.2.1.11). Catalysed by enolase 1/2/3: C9I28_22220.
Step 10: Phosphoenolpyruvate => Pyruvate. ATP + Pyruvate <=> ADP + Phosphoenolpyruvate (R00200, EC 2.7.1.40). Catalysed by pyruvate kinase: pyk (C9I28_04460).

[Gluconeogenesis, oxaloacetate => fructose-6P (module M00003, complete in this genome)]
Step 1: Oxaloacetate => Phosphoenolpyruvate. GTP + Oxaloacetate <=> GDP + Phosphoenolpyruvate + CO2 (R00431, EC 4.1.1.32). Catalysed by phosphoenolpyruvate carboxykinase (GTP): C9I28_00570. Alternatively: ITP + Oxaloacetate <=> IDP + Phosphoenolpyruvate + CO2 (R00726, EC 4.1.1.32). Catalysed by phosphoenolpyruvate carboxykinase (GTP): C9I28_00570.
Step 2: Phosphoenolpyruvate <=> 2-Phospho-D-glycerate. Reaction R00658 (C9I28_22220), as in step 9 of module M00001.
Step 3: 2-Phospho-D-glycerate <=> 3-Phospho-D-glycerate. Reaction R01518 (C9I28_27175, C9I28_06580), as in step 8 of module M00001.
Step 4: 3-Phospho-D-glycerate <=> 3-Phospho-D-glyceroyl phosphate. Reaction R01512 (pgk), as in step 7 of module M00001.
Step 5: 3-Phospho-D-glyceroyl phosphate <=> D-Glyceraldehyde 3-phosphate. Reaction R01061 (gap), as in step 6 of module M00001.
Step 6: D-Glyceraldehyde 3-phosphate <=> Glycerone phosphate. Reaction R01015 (C9I28_20565), as in step 5 of module M00001.
Step 7: Glycerone phosphate + D-Glyceraldehyde 3-phosphate <=> D-Fructose 1,6-bisphosphate. Reaction R01068 (C9I28_04465), as in step 4 of module M00001.
Step 8: D-Fructose 1,6-bisphosphate => D-Fructose 6-phosphate. D-Fructose 1,6-bisphosphate + H2O <=> D-Fructose 6-phosphate + Orthophosphate (R00762, EC 3.1.3.11). Catalysed by fructose-1,6-bisphosphatase I: C9I28_24035.

[Pyruvate oxidation, pyruvate => acetyl-CoA (module M00307, complete in this genome)]
Step 1: Pyruvate + Thiamin diphosphate => 2-(alpha-Hydroxyethyl)thiamine diphosphate. Pyruvate + Thiamin diphosphate <=> 2-(alpha-Hydroxyethyl)thiamine diphosphate + CO2 (R00014, EC 1.2.4.1). Catalysed by pyruvate dehydrogenase E1 component: aceE (C9I28_23530).
Step 2: 2-(alpha-Hydroxyethyl)thiamine diphosphate + Enzyme N6-(lipoyl)lysine <=> [Dihydrolipoyllysine-residue acetyltransferase] S-acetyldihydrolipoyllysine + Thiamin diphosphate (R03270, EC 1.2.4.1). Catalysed by pyruvate dehydrogenase E1 component: aceE.
Step 3: [Dihydrolipoyllysine-residue acetyltransferase] S-acetyldihydrolipoyllysine <=> Acetyl-CoA + Enzyme N6-(dihydrolipoyl)lysine. Acetyl-CoA + Enzyme N6-(dihydrolipoyl)lysine <=> CoA + [Dihydrolipoyllysine-residue acetyltransferase] S-acetyldihydrolipoyllysine (R02569, EC 2.3.1.12). Catalysed by pyruvate dehydrogenase E2 component (dihydrolipoyllysine-residue acetyltransferase): aceF (C9I28_23525).
Alternative to steps 1-3: Pyruvate => Acetyl-CoA. Pyruvate + CoA + NAD+ <=> Acetyl-CoA + CO2 + NADH + H+ (R00209, EC 1.2.1.104). Catalysed by pyruvate dehydrogenase E1 component: aceE; dihydrolipoyl dehydrogenase: C9I28_00745, lpdA (C9I28_21320), lpdA (C9I28_23520); pyruvate dehydrogenase E2 component (dihydrolipoyllysine-residue acetyltransferase): aceF.
Step 4: Enzyme N6-(dihydrolipoyl)lysine <=> Enzyme N6-(lipoyl)lysine. Enzyme N6-(dihydrolipoyl)lysine + NAD+ <=> Enzyme N6-(lipoyl)lysine + NADH + H+ (R07618, EC 1.8.1.4). Catalysed by dihydrolipoyl dehydrogenase: C9I28_00745, lpdA.

[Further reactions]
alpha-D-Glucose <=> beta-D-Glucose (R01602, EC 5.1.3.3). Catalysed by aldose 1-epimerase: C9I28_18940, C9I28_19160, C9I28_04710.
beta-D-Glucose => beta-D-Glucose 6-phosphate. ATP + beta-D-Glucose <=> ADP + beta-D-Glucose 6-phosphate (R01600, EC 2.7.1.2). Catalysed by glucokinase: C9I28_23660, C9I28_08235.
alpha-D-Glucose 6-phosphate <=> beta-D-Glucose 6-phosphate (R02739, EC 5.1.3.15, 5.3.1.9). Catalysed by glucose-6-phosphate 1-epimerase: C9I28_24785; glucose-6-phosphate isomerase: C9I28_22490.
alpha-D-Glucose 6-phosphate <=> beta-D-Fructose 6-phosphate (R02740, EC 5.3.1.9). Catalysed by glucose-6-phosphate isomerase: C9I28_22490.
D-Fructose 6-phosphate <=> D-Fructose 1,6-bisphosphate. Diphosphate + D-Fructose 6-phosphate <=> Orthophosphate + D-Fructose 1,6-bisphosphate (R00764, EC 2.7.1.90). Catalysed by ATP-dependent phosphofructokinase / diphosphate-dependent phosphofructokinase: C9I28_04320.
Pyruvate <=> Phosphoenolpyruvate. ATP + Pyruvate + H2O <=> AMP + Phosphoenolpyruvate + Orthophosphate (R00199, EC 2.7.9.2). Catalysed by pyruvate, water dikinase: C9I28_17315.
Acetate => Acetyl-CoA. ATP + Acetate + CoA <=> AMP + Diphosphate + Acetyl-CoA (R00235, EC 6.2.1.1). Catalysed by acetyl-CoA synthetase: acs (C9I28_08450).
Acetaldehyde <=> Acetate. Acetaldehyde + NAD+ + H2O <=> Acetate + NADH + H+ (R00710, EC 1.2.1.3). Catalysed by aldehyde dehydrogenase (NAD+): C9I28_07570, C9I28_24425.
Ethanol <=> Acetaldehyde. Ethanol + NADP+ <=> Acetaldehyde + NADPH + H+ (R00746, EC 1.1.1.2). Catalysed by alcohol dehydrogenase (NADP+): C9I28_24490.
Ethanol <=> Acetaldehyde. Ethanol + NAD+ <=> Acetaldehyde + NADH + H+ (R00754, EC 1.1.1.1). Catalysed by S-(hydroxymethyl)glutathione dehydrogenase / alcohol dehydrogenase: C9I28_06685.
D-Glucose 1-phosphate <=> alpha-D-Glucose 6-phosphate (R00959, EC 5.4.2.2). Catalysed by phosphoglucomutase: C9I28_23695; phosphomannomutase / phosphoglucomutase: C9I28_05825.

[Modules complete in this genome]
Glycolysis, core module involving three-carbon compounds (M00002)
Gluconeogenesis, oxaloacetate => fructose-6P (M00003)
Glycolysis (Embden-Meyerhof pathway), glucose => pyruvate (M00001)
Pyruvate oxidation, pyruvate => acetyl-CoA (M00307)
